A KEGG organism pathway
Organism: Treponema pallidum subsp. pallidum Nichols (Prokaryotes > Bacteria > Spirochaetota > Treponema)
Genes are placed on KEGG's reference pathway by orthology. The organism may not use every step.

## Reactions
- meso-2,6-Diaminoheptanedioate => UDP-N-acetylmuramoyl-L-alanyl-gamma-D-glutamyl-meso-2,6-diaminopimelate. ATP + UDP-N-acetylmuramoyl-L-alanyl-D-glutamate + meso-2,6-Diaminoheptanedioate <=> ADP + Orthophosphate + UDP-N-acetylmuramoyl-L-alanyl-gamma-D-glutamyl-meso-2,6-diaminopimelate (R02788, EC 6.3.2.13). Catalysed by UDP-N-acetylmuramoyl-L-alanyl-D-glutamate--2,6-diaminopimelate ligase: TP_0933.
- UDP-N-acetylmuramoyl-L-alanyl-gamma-D-glutamyl-meso-2,6-diaminopimelate => UDP-N-acetylmuramoyl-L-alanyl-D-glutamyl-6-carboxy-L-lysyl-D-alanyl-D-alanine. ATP + UDP-N-acetylmuramoyl-L-alanyl-gamma-D-glutamyl-meso-2,6-diaminopimelate + D-Alanyl-D-alanine <=> ADP + Orthophosphate + UDP-N-acetylmuramoyl-L-alanyl-D-glutamyl-6-carboxy-L-lysyl-D-alanyl-D-alanine (R04617, EC 6.3.2.10). Catalysed by UDP-N-acetylmuramoyl-tripeptide--D-alanyl-D-alanine ligase: TP_0386.

Name of this pathway: Lysine biosynthesis - Treponema pallidum subsp. pallidum Nichols
KEGG pathway tpa00300
Class: Metabolism > Amino acid metabolism
